beta-Alanine metabolism - Pseudoalteromonas rubra
KEGG pathway prr00410
Organism: Pseudoalteromonas rubra (Prokaryotes > Bacteria > other Gammaproteobacteria > Pseudoalteromonas)
The steps and any description are KEGG's general ones. This genome's genes are matched to them by orthology.
Class: Metabolism > Metabolism of other amino acids

Reactions
  Propenoyl-CoA <=> 3-Hydroxypropionyl-CoA. 3-Hydroxypropionyl-CoA <=> Propenoyl-CoA + H2O (R03045, EC 4.2.1.17). Catalysed by 3-hydroxyacyl-CoA dehydrogenase / enoyl-CoA hydratase / 3-hydroxybutyryl-CoA epimerase: fadJ (AT705_05345); 3-hydroxyacyl-CoA dehydrogenase / enoyl-CoA hydratase / 3-hydroxybutyryl-CoA epimerase / enoyl-CoA isomerase: fadB (AT705_12210).
  3-Oxopropanoate => Acetyl-CoA. 3-Oxopropanoate + CoA + NAD+ <=> Acetyl-CoA + CO2 + NADH + H+ (R00705, EC 1.2.1.18, 1.2.1.27). Catalysed by malonate-semialdehyde dehydrogenase (acetylating) / methylmalonate-semialdehyde dehydrogenase: AT705_04280.
  3-Oxopropanoate => Acetyl-CoA. 3-Oxopropanoate + CoA + NADP+ <=> Acetyl-CoA + CO2 + NADPH + H+ (R00706, EC 1.2.1.18). Catalysed by malonate-semialdehyde dehydrogenase (acetylating) / methylmalonate-semialdehyde dehydrogenase: AT705_04280.
  beta-Alanine => Pantothenate. ATP + (R)-Pantoate + beta-Alanine <=> AMP + Diphosphate + Pantothenate (R02473, EC 6.3.2.1). Catalysed by pantoate--beta-alanine ligase: AT705_09370.
